Acetoin degradation in Actinomadura hallensis

Class: Ketone degradation. Proteins placed by automatic annotation (unreviewed entries).

Other members. Genes: FHX41_5573 (A0A543IMN4)
